Pathway: Nonribosomal peptide structures - Rhizobium binae
KEGG pathway rbq01054
Organism: Rhizobium binae (Prokaryotes > Bacteria > Alphaproteobacteria > Rhizobium)
Derived from the reference map by orthology, which does not show that the pathway is active here.
Class: Metabolism > Metabolism of terpenoids and polyketides

Genes
J2J99_14545: aspartate/glutamate racemase family protein [K01779; EC 5.1.1.13]
